Organism: Oryza alta
Source: MapMan bin assignment (PLAZA 5.0)

Subgroup 1 (8):
GWHGAZTO095116 GWHGAZTO090012 GWHGAZTO051192 GWHGAZTO048538 GWHGAZTO042355 GWHGAZTO097624 GWHGAZTO077032 GWHGAZTO027155

Subgroup 2 (21):
GWHGAZTO092499, GWHGAZTO079450, GWHGAZTO032886, GWHGAZTO058675, GWHGAZTO090385, GWHGAZTO006342, GWHGAZTO053348, GWHGAZTO027339, GWHGAZTO029763, GWHGAZTO044977, GWHGAZTO019079, GWHGAZTO042721, GWHGAZTO083791, GWHGAZTO070696, GWHGAZTO041141, GWHGAZTO090384, GWHGAZTO062976, GWHGAZTO011114, GWHGAZTO081914, GWHGAZTO077214, GWHGAZTO034886

Regulatory protein (4):
GWHGAZTO044572, GWHGAZTO081229, GWHGAZTO092080, GWHGAZTO093069

MapMan bin: Chromatin organisation > post-translational histone modification > PRC1 bifunctional histone ubiquitination and methylation reader complex > associated factors
Identifier: 12.3.6.2
Parent bin: Chromatin organisation > post-translational histone modification > PRC1 bifunctional histone ubiquitination and methylation reader complex
Child terms with annotated genes: Chromatin organisation > post-translational histone modification > PRC1 bifunctional histone ubiquitination and methylation reader complex > associated factors > methylation reader (SHL/EBS) (8); Chromatin organisation > post-translational histone modification > PRC1 bifunctional histone ubiquitination and methylation reader complex > associated factors > methylation reader (Alfin) (21); Chromatin organisation > post-translational histone modification > PRC1 bifunctional histone ubiquitination and methylation reader complex > associated factors > regulatory protein (VAL) (4)
